Lipoprotein biosynthesis (diacylglyceryl transfer) in Aneurinibacillus soli

Class: Protein modification. Proteins placed by automatic annotation (unreviewed entries).

Member: phosphatidylglycerol--prolipoprotein diacylglyceryl transferase (EC 2.5.1.145). Genes: lgt_1 (CB4_00731, A0A0U5B6K9), lgt_2 (CB4_02731, A0A0U5BCA5)
  L-cysteinyl-[prolipoprotein] + a 1,2-diacyl-sn-glycero-3-phospho-(1'-sn-glycerol) = an S-1,2-diacyl-sn-glyceryl-L-cysteinyl-[prolipoprotein] + sn-glycerol 1-phosphate + H(+) [RHEA:56712]
